One subsystem of EMBL GEMs Bradyrhizobium erythrophlei GAS138, a genome-scale metabolic model of Bradyrhizobium erythrophlei GAS138: 4 reactions and 3 genes.
The model file names no subsystems; reactions are grouped by the subsystem or pathway that their identifiers have in BiGG, VMH, KEGG or MetaCyc, so a group may be only a fragment of its pathway.

- 3 H+ [cytosol] + NADH [cytosol] + Ubiquinone [cytosol] → NAD+ [cytosol] + 2 H+ [extracellular space] + Ubiquinol [cytosol]. NADH dehydrogenase, encoded by WP_079600360.1.
- FADH2 + Ubiquinone → FAD + Ubiquinol in the cytosol. Succinate dehydrogenase cytochrome b, encoded by WP_079600957.1.
- Ferrocytochrome c C42H53FeN8O6S2 + Ferricytochrome c ⇌ Ferricytochrome b + Ferrocytochrome C in the cytosol. Cytochrome b Cytochrome c electron transfer, encoded by WP_079607006.1.
- Menaquinol 8 [cytosol] + 2 Ferricytochrome b [cytosol] → Menaquinone 8 [cytosol] + 2 H+ [periplasm] + 2 Ferrocytochrome c C42H53FeN8O6S2 [cytosol]. Cytochrome b Menaquinone oxidoreductase, no gene assigned.

Subsystem: Energy Metabolism